Organism: Cedecea neteri. Proteins placed by automatic annotation (unreviewed entries).

Sub-pathway: 2-oxobutanoate from L-threonine
Step 1 of 1: threonine ammonia-lyase (EC 4.3.1.19). Genes: ilvA (JT31_11755, A0A089PXZ8)
  L-threonine = 2-oxobutanoate + NH4(+) [RHEA:22108]

Sub-pathway: L-isoleucine from 2-oxobutanoate
Step 1 of 4: acetolactate synthase (EC 2.2.1.6). Genes: JT31_07275 (A0A089PZN7), JT31_11775 (A0A089Q215), ilvH (JT31_08845, A0A089Q2H0), JT31_07270 (A0A089RD21), JT31_08850 (A0A089RDU7)
  2 pyruvate + H(+) = (2S)-2-acetolactate + CO2 [RHEA:25249]
Step 2 of 4: ketol-acid reductoisomerase (NADP(+)) (EC 1.1.1.86); ketol-acid reductoisomerase [NAD(P)(+)] (EC 1.1.1.383). Genes: ilvC (JT31_11745, A0A089RFG9)
  (2R)-2,3-dihydroxy-3-methylbutanoate + NADP(+) = (2S)-2-acetolactate + NADPH + H(+) [RHEA:22068]
  (2R,3R)-2,3-dihydroxy-3-methylpentanoate + NADP(+) = (S)-2-ethyl-2-hydroxy-3-oxobutanoate + NADPH + H(+) [RHEA:13493]
Step 3 of 4: dihydroxy-acid dehydratase (EC 4.2.1.9). Genes: ilvD (JT31_11760, A0A089PYW4)
  (2R,3R)-2,3-dihydroxy-3-methylpentanoate = (S)-3-methyl-2-oxopentanoate + H2O [RHEA:27694]
  (2R)-2,3-dihydroxy-3-methylbutanoate = 3-methyl-2-oxobutanoate + H2O [RHEA:24809]
Step 4 of 4: branched-chain-amino-acid transaminase (EC 2.6.1.42). Genes: ilvE (JT31_11765, A0A089Q476)
  L-valine + 2-oxoglutarate = 3-methyl-2-oxobutanoate + L-glutamate [RHEA:24813]
  L-isoleucine + 2-oxoglutarate = (S)-3-methyl-2-oxopentanoate + L-glutamate [RHEA:24801]
  L-leucine + 2-oxoglutarate = 4-methyl-2-oxopentanoate + L-glutamate [RHEA:18321]

Pathway: L-isoleucine biosynthesis (amino-acid biosynthesis) in Cedecea neteri.
